Organism: Besnoitia besnoiti. Proteins placed by automatic annotation (unreviewed entries).

Sub-pathway: L-glutamate 5-semialdehyde from L-glutamate
Step 2 of 2: glutamate-5-semialdehyde dehydrogenase (EC 1.2.1.41). Genes: BESB_053580 (A0A2A9MJD2)
  L-glutamate 5-semialdehyde + phosphate + NADP(+) = L-glutamyl 5-phosphate + NADPH + H(+) [RHEA:19541]

Sub-pathway: L-glutamate 5-semialdehyde from L-ornithine
Step 1 of 1: ornithine aminotransferase (EC 2.6.1.13). Genes: BESB_052320 (A0A2A9MH37)
  a 2-oxocarboxylate + L-ornithine = L-glutamate 5-semialdehyde + an L-alpha-amino acid [RHEA:13877]

Sub-pathway: L-proline from L-glutamate 5-semialdehyde
Step 1 of 1: pyrroline-5-carboxylate reductase (EC 1.5.1.2). Genes: BESB_036920 (A0A2A9MJ64)
  L-proline + NADP(+) = (S)-1-pyrroline-5-carboxylate + NADPH + 2 H(+) [RHEA:14109]

Pathway: L-proline biosynthesis (amino-acid biosynthesis) in Besnoitia besnoiti.
